L-glutamate degradation via mesaconate pathway in Aspergillus fumigatus A1163

Class: Amino-acid degradation. Proteins placed by automatic annotation (unreviewed entries).

Sub-pathway: acetate and pyruvate from L-glutamate
Step 2 of 4: methylaspartate ammonia-lyase (EC 4.3.1.2). Genes: AFUB_047620 (B0XX38)
  (2S,3S)-3-methyl-L-aspartate = mesaconate + NH4(+) [RHEA:12829]
